Tricarboxylic acid cycle in Paracoccus thiocyanatus

Class: Carbohydrate metabolism. Proteins placed by automatic annotation (unreviewed entries).

Sub-pathway: isocitrate from oxaloacetate
Step 1 of 2: citrate synthase (unknown stereospecificity) (EC 2.3.3.16); citrate (Si)-synthase (EC 2.3.3.1). Genes: gltA (DIE28_09305, A0A1N6Z0C2)
  oxaloacetate + acetyl-CoA + H2O = citrate + CoA + H(+) [RHEA:16845]
Step 2 of 2: aconitate hydratase (EC 4.2.1.3); 2-methylisocitrate dehydratase (EC 4.2.1.99). Genes: acnA (DIE28_04200, A0A3D8PFB5)
  citrate = D-threo-isocitrate [RHEA:10336]
  (2S,3R)-3-hydroxybutane-1,2,3-tricarboxylate = 2-methyl-cis-aconitate + H2O [RHEA:17941]

Sub-pathway: succinate from succinyl-CoA (ligase route)
Step 1 of 1: succinate--CoA ligase (ADP-forming) (EC 6.2.1.5); succinate--CoA ligase (GDP-forming) (EC 6.2.1.4). Genes: sucD (DIE28_14305, A0A3D8P9K7)
  succinate + ATP + CoA = succinyl-CoA + ADP + phosphate [RHEA:17661]
  GTP + succinate + CoA = succinyl-CoA + GDP + phosphate [RHEA:22120]
Step 1 of 1: succinate--CoA ligase (ADP-forming) (EC 6.2.1.5); succinate--CoA ligase (GDP-forming) (EC 6.2.1.4); malate--CoA ligase (EC 6.2.1.9). Genes: sucC (DIE28_14315, A0A1N6R5Q0)
  succinate + ATP + CoA = succinyl-CoA + ADP + phosphate [RHEA:17661]
  GTP + succinate + CoA = succinyl-CoA + GDP + phosphate [RHEA:22120]
  (S)-malate + ATP + CoA = (S)-malyl-CoA + ADP + phosphate [RHEA:26193]

Sub-pathway: fumarate from succinate (eukaryal route)
Step 1 of 1: succinate dehydrogenase (EC 1.3.5.1). Genes: DIE28_14360 (A0A3D8P9L4), DIE28_10755 (A0A3D8PA61)
  a quinone + succinate = fumarate + a quinol [RHEA:40523]

Sub-pathway: (S)-malate from fumarate
Step 1 of 1: fumarate hydratase (EC 4.2.1.2). Genes: fumC (DIE28_02420, A0A3D8PH14)
  (S)-malate = fumarate + H2O [RHEA:12460]

Not placed at a step:
Other members. Genes: sdhD (DIE28_14355, A0A3D8PAM8)
